Tryptophan metabolism - Mycolicibacterium farcinogenes
KEGG pathway mfg00380
Organism: Mycolicibacterium farcinogenes (Prokaryotes > Bacteria > Actinomycetota > Mycolicibacterium)
Projected from a reference pathway through KEGG orthologs, so not all of it need apply to this organism.
Class: Metabolism > Amino acid metabolism

Reactions
  2-Amino-3-carboxymuconate semialdehyde => 2-Aminomuconate semialdehyde. 2-Amino-3-carboxymuconate semialdehyde <=> 2-Aminomuconate semialdehyde + CO2 (R04323, EC 4.1.1.45). Catalysed by aminocarboxymuconate-semialdehyde decarboxylase: K6L26_12965.
  3-Hydroxyanthranilate => Cinnavalininate. 2 3-Hydroxyanthranilate + 4 Oxygen <=> Cinnavalininate + 2 Superoxide + 2 Hydrogen peroxide + 2 H+ (R02670, EC 1.11.1.21, 1.11.1.6). Catalysed by catalase: K6L26_18170, K6L26_24465; catalase-peroxidase: katG (K6L26_02975), katG (K6L26_16160).
  Indole-3-acetaldehyde => Indole-3-acetate. Indole-3-acetaldehyde + NAD+ + H2O <=> Indole-3-acetate + NADH + H+ (R02678, EC 1.2.1.3). Catalysed by aldehyde dehydrogenase (NAD+): K6L26_06115, K6L26_09125, K6L26_11230, K6L26_11280, K6L26_18280, K6L26_20225, K6L26_21565, K6L26_27740, K6L26_30030, K6L26_30105.
  (Indol-3-yl)acetamide => Indole-3-acetate. (Indol-3-yl)acetamide + H2O <=> Indole-3-acetate + Ammonia (R03096, EC 3.5.1.4). Catalysed by amidase: K6L26_12620, K6L26_15880, K6L26_20320, K6L26_25090, K6L26_29560, K6L26_30870.
  3-Hydroxykynurenamine => 4,8-Dihydroxyquinoline. 3-Hydroxykynurenamine + Oxygen <=> 4,8-Dihydroxyquinoline + Ammonia + Hydrogen peroxide (R04907, EC 1.4.3.4). Catalysed by monoamine oxidase: K6L26_16370, K6L26_22540, K6L26_30410.
  2-Oxoadipate => Glutaryl-CoA. 2-Oxoadipate + CoA + NAD+ <=> Glutaryl-CoA + CO2 + NADH + H+ (R01933, EC 1.2.1.-). Catalysed by dihydrolipoyl dehydrogenase: lpdA (K6L26_27075).
  Glutaryl-CoA => Crotonoyl-CoA. Glutaryl-CoA + Electron-transferring flavoprotein <=> Crotonoyl-CoA + Reduced electron-transferring flavoprotein + CO2 (R02488, EC 1.3.8.6). Catalysed by glutaryl-CoA dehydrogenase: K6L26_24740.
  Crotonoyl-CoA => (S)-3-Hydroxybutanoyl-CoA. (S)-3-Hydroxybutanoyl-CoA <=> Crotonoyl-CoA + H2O (R03026, EC 4.2.1.17). Catalysed by enoyl-CoA hydratase: K6L26_08780, K6L26_11580, K6L26_17780, K6L26_21115; 3-hydroxyacyl-CoA dehydrogenase / enoyl-CoA hydratase / 3-hydroxybutyryl-CoA epimerase: K6L26_06680.
  (S)-3-Hydroxybutanoyl-CoA => Acetoacetyl-CoA. (S)-3-Hydroxybutanoyl-CoA + NAD+ <=> Acetoacetyl-CoA + NADH + H+ (R01975, EC 1.1.1.35). Catalysed by 3-hydroxyacyl-CoA dehydrogenase / enoyl-CoA hydratase / 3-hydroxybutyryl-CoA epimerase: K6L26_06680.
  Acetoacetyl-CoA => Acetyl-CoA. 2 Acetyl-CoA <=> CoA + Acetoacetyl-CoA (R00238, EC 2.3.1.9). Catalysed by acetyl-CoA C-acetyltransferase: K6L26_05805, K6L26_06675, K6L26_07695, K6L26_08800, K6L26_10525, K6L26_10835, K6L26_13765, K6L26_15500, K6L26_21675, K6L26_21750, K6L26_22915, K6L26_29900.
  5-Hydroxykynurenamine => 4,6-Dihydroxyquinoline. 5-Hydroxykynurenamine + H2O + Oxygen <=> 4,6-Dihydroxyquinoline + Ammonia + Hydrogen peroxide + H2O (R04908, EC 1.4.3.4). Catalysed by monoamine oxidase: K6L26_16370, K6L26_22540, K6L26_30410.
  Serotonin => 5-Hydroxyindoleacetaldehyde. Serotonin + H2O + Oxygen <=> 5-Hydroxyindoleacetaldehyde + Ammonia + Hydrogen peroxide (R02908, EC 1.4.3.4). Catalysed by monoamine oxidase: K6L26_16370, K6L26_22540, K6L26_30410.
  5-Hydroxyindoleacetaldehyde => 5-Hydroxyindoleacetate. 5-Hydroxyindoleacetaldehyde + NAD+ + H2O <=> 5-Hydroxyindoleacetate + H+ + NADH (R04903, EC 1.2.1.3). Catalysed by aldehyde dehydrogenase (NAD+): K6L26_06115, K6L26_09125, K6L26_11230, K6L26_11280, K6L26_18280, K6L26_20225, K6L26_21565, K6L26_27740, K6L26_30030, K6L26_30105.
  Tryptamine => Indole-3-acetaldehyde. Tryptamine + H2O + Oxygen <=> Indole-3-acetaldehyde + Ammonia + Hydrogen peroxide (R02173, EC 1.4.3.4). Catalysed by monoamine oxidase: K6L26_16370, K6L26_22540, K6L26_30410.

Compounds on the reference map, across all species
Acetyl-CoA; L-Tryptophan; Anthranilate; 2-Oxoadipate; L-Kynurenine; Indolepyruvate; Acetoacetyl-CoA; Tryptamine; Indole; Glutaryl-CoA; 3-Hydroxyanthranilate; Indole-3-acetaldehyde; 5-Hydroxy-L-tryptophan; Serotonin; Crotonoyl-CoA; Indole-3-acetate; Indole-3-ethanol; N-Acetylserotonin; 7,8-Dihydroxykynurenate; (S)-3-Hydroxybutanoyl-CoA; 7,8-Dihydro-7,8-dihydroxykynurenate; 4-(2-Aminophenyl)-2,4-dioxobutanoate; Melatonin; 4-Hydroxy-2-quinolinecarboxylic acid; 2-Aminophenol; 2-Aminophenoxazin-3-one; N-Acetylisatin; 2-Aminomuconate; N-Acetylindoxyl; Xanthurenic acid; (Indol-3-yl)acetamide; L-Formylkynurenine; 2,3-Dihydroxyindole; Indole-3-acetaldehyde oxime; 3-Indoleacetonitrile; 3-Hydroxy-L-kynurenine; (Indol-3-yl)glycolaldehyde; gamma-Oxalocrotonate; 2-Formylaminobenzaldehyde; Quinolinate; 2-Aminomuconate semialdehyde; 2-Amino-3-carboxymuconate semialdehyde; 5-Hydroxyindoleacetaldehyde; 5-Hydroxyindoleacetate; 3-Hydroxykynurenamine; 4,8-Dihydroxyquinoline; 5-Hydroxykynurenamine; 4,6-Dihydroxyquinoline; Cinnavalininate; 5-(3'-Carboxy-3'-oxopropenyl)-4,6-dihydroxypicolinate; Formyl-N-acetyl-5-methoxykynurenamine; 6-Hydroxymelatonin; 3-Methylindolepyruvate; 4-(2-Amino-3-hydroxyphenyl)-2,4-dioxobutanoate; 5-Hydroxyindolepyruvate; Formyl-5-hydroxykynurenamine; 5-Hydroxy-N-formylkynurenine; 5-Hydroxykynurenine; 4-(2-Amino-5-hydroxyphenyl)-2,4-dioxobutanoate; Formylanthranilate; 5-(2'-Formylethyl)-4,6-dihydroxypicolinate; 5-(2'-Carboxyethyl)-4,6-dihydroxypicolinate; 5-(3'-Carboxy-3'-oxopropyl)-4,6-dihydroxypicolinate; Indoxyl; 5-Methoxytryptamine; 5-Methoxyindoleacetate; 6-Hydroxykynurenate; 8-Methoxykynurenate; 3-Methoxyanthranilate; 5-Hydroxyindoleacetylglycine; 3-Methyldioxyindole; 2-Formaminobenzoylacetate; Glucobrassicin; N-Methylserotonin; N-Methyltryptamine; Skatole; Picolinic acid; Indolylmethylthiohydroximate; Indolylmethyl-desulfoglucosinolate; S-(Indolylmethylthiohydroximoyl)-L-cysteine; N-Hydroxyl-tryptamine; (R)-(Indol-3-yl)lactate; 2-Oxoindole-3-acetate; Didemethylasterriquinone D

Related pathways
  Glycolysis / Gluconeogenesis; Benzoate degradation; Phenylalanine, tyrosine and tryptophan biosynthesis; Aminobenzoate degradation; Nicotinate and nicotinamide metabolism
